Phospholipid biosynthesis in Geminocystis herdmanii PCC 6308

Genome GCF_000332235.1 (Cyanobacteriota); 5 of 8 orthologous groups present.

- PlsC, 1-acyl-sn-glycerol-3-phosphate acyltransferase (COG0204; EC 2.3.1.51): SYN6308_RS09650 (WP_017294236.1, 219 aa), SYN6308_RS11155 (WP_017294525.1, 229 aa), SYN6308_RS17620 (WP_017295769.1, 272 aa)
  a 1-acyl-sn-glycero-3-phosphate + an acyl-CoA = a 1,2-diacyl-sn-glycero-3-phosphate + CoA
- CdsA, CDP-diglyceride synthetase (COG0575; EC 2.7.7.41): SYN6308_RS12570 (WP_017294800.1, 297 aa)
  a 1,2-diacyl-sn-glycero-3-phosphate + CTP + H(+) = a CDP-1,2-diacyl-sn-glycerol + diphosphate
- Cls, Phosphatidylserine/phosphatidylglycerophosphate/cardiolipin synthase (COG1502; EC 2.7.8.8): SYN6308_RS06095 (WP_017293554.1, 1124 aa), SYN6308_RS16075 (WP_017295472.1, 430 aa)
  a CDP-1,2-diacyl-sn-glycerol + L-serine = a 1,2-diacyl-sn-glycero-3-phospho-L-serine + CMP + H(+)
- PgsA, Phosphatidylglycerophosphate synthase (COG0558; EC 2.7.8.5): SYN6308_RS17065 (WP_017295662.1, 172 aa)
  a CDP-1,2-diacyl-sn-glycerol + sn-glycerol 3-phosphate = a 1,2-diacyl-sn-glycero-3-phospho-(1'-sn-glycero-3'-phosphate) + CMP + H(+)
- PgpB, Membrane-associated phospholipid phosphatase (COG0671; EC 3.1.3.27): SYN6308_RS04420 (WP_017293227.1, 229 aa)
  a 1,2-diacyl-sn-glycero-3-phospho-(1'-sn-glycero-3'-phosphate) + H2O = a 1,2-diacyl-sn-glycero-3-phospho-(1'-sn-glycerol) + phosphate
Not found in this genome: PlsB (COG2937), Psd (COG0688), PgpA (COG1267)
